One subsystem of 244447 (GEMsforTrophicLevels), a genome-scale metabolic model of Cynoglossus semilaevis: 59 reactions and 42 genes.

1. Linoleoyl Coenzyme A, Ferrocytochrome B5:Oxygen Oxidoreductase (6, 7 Cis-Dehydrogenating), EC 1.14.19.3
   H+ + linoleoyl-CoA + NADPH + O2 => gamma-linolenoyl-CoA + 2 H2O + NADP+  (cytosol)
   Genes: fads2

2. HMR_2371, EC 2.3.1.199
   gamma-linolenoyl-CoA + H+ + malonyl-CoA => 3-oxo-dihomo-gamma-linolenoyl-CoA + CO2 + CoA  (cytosol)
   Genes: elovl6 or LOC103387155 or LOC103387156 or elovl4a or elovl5 or LOC103397061 or elovl1a or elovl7a or LOC103398846 or LOC103380776 or elovl1b
   Evidence: PMID 10970790

3. HMR 2374
   3-oxo-dihomo-gamma-linolenoyl-CoA + H+ + NADPH => 3(S)-hydroxy-dihomo-gamma-linolenoyl-CoA + NADP+  (cytosol)

4. HMR 2376
   3(S)-hydroxy-dihomo-gamma-linolenoyl-CoA => H2O + trans-2-cis,cis,cis-8,11,14-eicosatetraenoyl-CoA  (cytosol)

5. HMR_2378, EC 1.3.1.93
   H+ + NADPH + trans-2-cis,cis,cis-8,11,14-eicosatetraenoyl-CoA => dihomo-gamma-linolenoyl-CoA + NADP+  (cytosol)
   Genes: LOC103392722 or tecrb
   Evidence: PMID 10970790

6. HMR 2380, EC 1.14.19.-
   dihomo-gamma-linolenoyl-CoA + H+ + NADPH + O2 => arachidonyl-CoA + 2 H2O + NADP+  (cytosol)
   Genes: fads2

7. HMR_2383, EC 2.3.1.199
   arachidonyl-CoA + H+ + malonyl-CoA => 3-oxo-docosa-7,10,13,16-all-cis-tetraenoyl-CoA + CO2 + CoA  (cytosol)
   Genes: elovl6 or LOC103387155 or LOC103387156 or elovl4a or elovl5 or LOC103397061 or elovl1a or elovl7a or LOC103398846 or LOC103380776 or elovl1b
   Evidence: PMID 10970790

8. HMR_2387, EC 1.1.1.330
   3-oxo-docosa-7,10,13,16-all-cis-tetraenoyl-CoA + H+ + NADPH => 3(S)-hydroxy-docosa-7,10,13,16-all-cis-tetraenoyl-CoA + NADP+  (cytosol)
   Genes: hsd17b12a or hsd17b12b
   Evidence: PMID 10970790

9. HMR_2389, EC 4.2.1.134
   3(S)-hydroxy-docosa-7,10,13,16-all-cis-tetraenoyl-CoA => (2E,7Z,10Z,13Z,16Z)-docosapentaenoyl-CoA + H2O  (cytosol)
   Genes: hacd1 or hacd2 or higd2a or hacd4 or hacd3
   Evidence: PMID 10970790

10. HMR 2391
   (2E,7Z,10Z,13Z,16Z)-docosapentaenoyl-CoA + H+ + NADPH => (7Z,10Z,13Z,16Z)-docosatetraenoyl-CoA + NADP+  (cytosol)

11. HMR 2393
   (7Z,10Z,13Z,16Z)-docosatetraenoyl-CoA + H+ + NADPH + O2 => (4Z,7Z,10Z,13Z,16Z)-docosapentaenoyl-CoA + 2 H2O + NADP+  (cytosol)

12. Very-Long-Chain 3-Oxoacyl Coenzyme A Synthase, EC 2.3.1.199
   (7Z,10Z,13Z,16Z)-docosatetraenoyl-CoA + H+ + malonyl-CoA => 3-oxo-tetracosa-9,12,15,18-all-cis-tetraenoyl-CoA + CO2 + CoA  (cytosol)
   Genes: elovl6 or LOC103387155 or LOC103387156 or elovl4a or elovl5 or LOC103397061 or elovl1a or elovl7a or LOC103398846 or LOC103380776 or elovl1b

13. HMR_2397, EC 1.1.1.330
   3-oxo-tetracosa-9,12,15,18-all-cis-tetraenoyl-CoA + H+ + NADPH => 3(S)-hydroxy-tetracosa-12,15,18,21-all-cis-tetraenoyl-CoA + NADP+  (cytosol)
   Genes: hsd17b12a or hsd17b12b
   Evidence: PMID 10970790

14. HMR_2399, EC 4.2.1.134
   3(S)-hydroxy-tetracosa-12,15,18,21-all-cis-tetraenoyl-CoA => 2-trans-9,12,15,18-all-cis-tetracosapentaenoyl-CoA + H2O  (cytosol)
   Genes: hacd1 or hacd2 or higd2a or hacd4 or hacd3
   Evidence: PMID 10970790

15. HMR_2401, EC 1.3.1.93
   2-trans-9,12,15,18-all-cis-tetracosapentaenoyl-CoA + H+ + NADPH => (9Z,12Z,15Z,18Z)-tetracosatetraenoyl-CoA + NADP+  (cytosol)
   Genes: LOC103392722 or tecrb
   Evidence: PMID 10970790

16. HMR 2403
   (9Z,12Z,15Z,18Z)-tetracosatetraenoyl-CoA + H+ + NADPH + O2 => (6Z,9Z,12Z,15Z,18Z)-tetracosapentaenoyl-CoA + 2 H2O + NADP+  (cytosol)

17. HMR_2415, EC 2.3.1.199
   dihomo-gamma-linolenoyl-CoA + H+ + malonyl-CoA => 3-oxo-docosa-cis,cis,cis-10,13,16-trienoyl-CoA + CO2 + CoA  (cytosol)
   Genes: elovl6 or LOC103387155 or LOC103387156 or elovl4a or elovl5 or LOC103397061 or elovl1a or elovl7a or LOC103398846 or LOC103380776 or elovl1b
   Evidence: PMID 10970790

18. HMR_2417, EC 1.1.1.330
   3-oxo-docosa-cis,cis,cis-10,13,16-trienoyl-CoA + H+ + NADPH => 3(S)-hydroxy-10,13,16-all-cis-docosatrienoyl-CoA + NADP+  (cytosol)
   Genes: hsd17b12a or hsd17b12b
   Evidence: PMID 10970790

19. HMR_2419, EC 4.2.1.134
   3(S)-hydroxy-10,13,16-all-cis-docosatrienoyl-CoA => H2O + trans,cis,cis,cis-2,10,13,16-docosatetraenoyl-CoA  (cytosol)
   Genes: hacd1 or hacd2 or higd2a or hacd4 or hacd3
   Evidence: PMID 10970790

20. HMR_2421, EC 1.3.1.93
   H+ + NADPH + trans,cis,cis,cis-2,10,13,16-docosatetraenoyl-CoA => 10,13,16-docosatrienoyl-CoA + NADP+  (cytosol)
   Genes: LOC103392722 or tecrb
   Evidence: PMID 10970790

21. HMR_2408, EC 1.3.3.6
   (6Z,9Z,12Z,15Z,18Z)-tetracosapentaenoyl-CoA + O2 => H2O2 + trans-2-all-cis-6,9,12,15,18-tetracosahexaenoyl-CoA  (peroxisome)
   Genes: acox1 or acox3
   Evidence: PMID 11734209

22. HMR_2409, EC 4.2.1.17
   H2O + trans-2-all-cis-6,9,12,15,18-tetracosahexaenoyl-CoA => 3(S)-hydroxy-tetracosa-6,9,12,15,18-all-cis-pentaenoyl-CoA  (peroxisome)
   Genes: hadhab and ehhadh and eci1 and eci2
   Evidence: PMID 11734209

23. HMR_2410, EC 1.1.1.35, 1.1.1.211
   3(S)-hydroxy-tetracosa-6,9,12,15,18-all-cis-pentaenoyl-CoA + NAD+ => 3-oxo-all-cis-6,9,12,15,18-tetracosapentaenoyl-CoA + H+ + NADH  (peroxisome)
   Genes: acaa1 and ehhadh and hsd17b4
   Evidence: PMID 11734209

24. HMR_2411, EC 2.3.1.16
   3-oxo-all-cis-6,9,12,15,18-tetracosapentaenoyl-CoA + CoA => (4Z,7Z,10Z,13Z,16Z)-docosapentaenoyl-CoA + acetyl-CoA  (peroxisome)
   Genes: acaa1 and myo5b
   Evidence: PMID 11734209

25. HMR_3469, EC 2.3.1.16
   (4Z,7Z,10Z)-hexadecatrienoyl-CoA + acetyl-CoA <=> 3-oxo-(6Z,9Z,12Z)-octadecatrienoyl-CoA + CoA  (peroxisome)
   Genes: acaa1 and myo5b
   Evidence: PMID 10407780, 7775433

26. HMR_3468, EC 1.1.1.35, 1.1.1.211
   3(S)-hydroxy-(6Z,9Z,12Z)-octadecatrienoyl-CoA + NAD+ <=> 3-oxo-(6Z,9Z,12Z)-octadecatrienoyl-CoA + H+ + NADH  (peroxisome)
   Genes: acaa1 and ehhadh and hsd17b4
   Evidence: PMID 10407780, 7775433

27. HMR_2423, EC 2.3.1.199
   H+ + linoleoyl-CoA + malonyl-CoA => 3-oxoeicosa-cis,cis-11,14-dienoyl-CoA + CO2 + CoA  (cytosol)
   Genes: elovl6 or LOC103387155 or LOC103387156 or elovl4a or elovl5 or LOC103397061 or elovl1a or elovl7a or LOC103398846 or LOC103380776 or elovl1b
   Evidence: PMID 10970790

28. HMR_2426, EC 1.1.1.330
   3-oxoeicosa-cis,cis-11,14-dienoyl-CoA + H+ + NADPH => (3S)-hydroxy-eicosa-cis,cis-11,14-dienoyl-CoA + NADP+  (cytosol)
   Genes: hsd17b12a or hsd17b12b
   Evidence: PMID 10970790

29. HMR_2428, EC 4.2.1.134
   (3S)-hydroxy-eicosa-cis,cis-11,14-dienoyl-CoA => H2O + trans,cis,cis-2,11,14-eicosatrienoyl-CoA  (cytosol)
   Genes: hacd1 or hacd2 or higd2a or hacd4 or hacd3
   Evidence: PMID 10970790

30. HMR_2430, EC 1.3.1.93
   H+ + NADPH + trans,cis,cis-2,11,14-eicosatrienoyl-CoA => (11Z,14Z)-eicosadienoyl-CoA + NADP+  (cytosol)
   Genes: LOC103392722 or tecrb
   Evidence: PMID 10970790

31. Very-Long-Chain 3-Oxoacyl Coenzyme A Synthase, EC 2.3.1.199
   (11Z,14Z)-eicosadienoyl-CoA + H+ + malonyl-CoA => 3-oxodocasa-cis,cis-13,16-dienoyl-CoA + CO2 + CoA  (cytosol)
   Genes: elovl6 or LOC103387155 or LOC103387156 or elovl4a or elovl5 or LOC103397061 or elovl1a or elovl7a or LOC103398846 or LOC103380776 or elovl1b
   Evidence: PMID 10970790

32. Very-Long-Chain 3-Oxoacyl Coenzyme A Reductase, EC 1.1.1.330
   3-oxodocasa-cis,cis-13,16-dienoyl-CoA + H+ + NADPH => (3S)-hydroxy-docasa-cis,cis-13,16-dienoyl-CoA + NADP+  (cytosol)
   Genes: hsd17b12a or hsd17b12b
   Evidence: PMID 10970790

33. Very-Long-Chain (3R)-3-Hydroxyacyl Coenzyme A Dehydratase, EC 4.2.1.134
   (3S)-hydroxy-docasa-cis,cis-13,16-dienoyl-CoA => H2O + trans,cis,cis-2,13,16-docasatrienoyl-CoA  (cytosol)
   Genes: hacd1 or hacd2 or higd2a or hacd4 or hacd3
   Evidence: PMID 10970790

34. Very-Long-Chain Enoyl Coenzyme A Reductase, EC 1.3.1.93
   H+ + NADPH + trans,cis,cis-2,13,16-docasatrienoyl-CoA => (13Z,16Z)-docosadienoyl-CoA + NADP+  (cytosol)
   Genes: LOC103392722 or tecrb
   Evidence: PMID 10970790

35. HMR_3444, EC 1.3.8.7, 1.3.8.8, 1.3.8.9, 1.3.99.-
   arachidonyl-CoA + FAD => 2-trans-cis,cis,cis,cis-4,8,11,14-eicosapentaenoyl-CoA + FADH2  (mitochondria)
   Genes: acadvl or acad9 or acadm
   Evidence: PMID 10407780, 7775433

36. HMR_3445, EC 5.3.3.8
   2-trans-cis,cis,cis,cis-4,8,11,14-eicosapentaenoyl-CoA => trans-3-cis-5,8,11,14-eicosapentaenoyl-CoA  (mitochondria)
   Genes: eci1 or eci2
   Evidence: PMID 7775433, 10407780

37. 2, 4-Dienoyl Coenzyme A Reductase (NADPH), EC 1.3.1.34
   2-trans-cis,cis,cis,cis-4,8,11,14-eicosapentaenoyl-CoA + H+ + NADPH => NADP+ + trans-3-cis-8,11,14-eicosatetraenoyl-CoA  (mitochondria)
   Genes: decr2 or decr1
   Evidence: PMID 10407780, 7775433

38. Dodecenoyl Coenzyme A Isomerase, EC 5.3.3.8, 5.3.3.-
   trans-3-cis-8,11,14-eicosatetraenoyl-CoA => trans-2-cis,cis,cis-8,11,14-eicosatetraenoyl-CoA  (mitochondria)
   Genes: ech1 or eci1 or eci2
   Evidence: PMID 10407780, 7775433

39. Enoyl Coenzyme A Hydratase, EC 4.2.1.17
   H2O + trans-2-cis,cis,cis-8,11,14-eicosatetraenoyl-CoA => 3(S)-hydroxy-dihomo-gamma-linolenoyl-CoA  (mitochondria)
   Genes: hadhab and echs1 and ehhadh
   Evidence: PMID 7775433, 10407780, 10970790

40. 3-Hydroxyacyl Coenzyme A Dehydrogenase, EC 1.1.1.35, 1.1.1.211
   3(S)-hydroxy-dihomo-gamma-linolenoyl-CoA + NAD+ => 3-oxo-dihomo-gamma-linolenoyl-CoA + H+ + NADH  (mitochondria)
   Genes: hadhab and hsd17b10 and LOC103384097
   Evidence: PMID 7775433, 10407780, 10970790

41. Medium-Chain Acyl Coenzyme A Dehydrogenase, EC 1.3.8.7, 1.3.8.8, 1.3.8.9, 1.3.99.-
   dihomo-gamma-linolenoyl-CoA + FAD => FADH2 + trans-2-cis,cis,cis-8,11,14-eicosatetraenoyl-CoA  (mitochondria)
   Genes: acadvl or acad9 or acadm

42. Medium-Chain Acyl Coenzyme A Dehydrogenase, EC 1.3.8.7, 1.3.8.8, 1.3.8.9, 1.3.99.-
   FAD + gamma-linolenoyl-CoA => (2E,6Z,9Z,12Z)-octadecatetraenoyl-CoA + FADH2  (mitochondria)
   Genes: acadvl or acad9 or acadm
   Evidence: PMID 10407780, 7775433

43. Enoyl Coenzyme A Hydratase, EC 4.2.1.17
   (2E,6Z,9Z,12Z)-octadecatetraenoyl-CoA + H2O => 3(S)-hydroxy-(6Z,9Z,12Z)-octadecatrienoyl-CoA  (mitochondria)
   Genes: hadhab and echs1 and ehhadh
   Evidence: PMID 10407780, 7775433

44. 3-Hydroxyacyl Coenzyme A Dehydrogenase, EC 1.1.1.35, 1.1.1.211
   3(S)-hydroxy-(6Z,9Z,12Z)-octadecatrienoyl-CoA + NAD+ <=> 3-oxo-(6Z,9Z,12Z)-octadecatrienoyl-CoA + H+ + NADH  (mitochondria)
   Genes: hadhab and hsd17b10 and LOC103384097
   Evidence: PMID 10407780, 7775433

45. Acetyl Coenzyme A C-Acyltransferase, EC 2.3.1.16, 1.1.1.211
   (4Z,7Z,10Z)-hexadecatrienoyl-CoA + acetyl-CoA <=> 3-oxo-(6Z,9Z,12Z)-octadecatrienoyl-CoA + CoA  (mitochondria)
   Genes: (LOC103397146 or acaa2) and hadhb and hadhab
   Evidence: PMID 10407780, 7775433

46. Medium-Chain Acyl Coenzyme A Dehydrogenase, EC 1.3.8.7, 1.3.8.8, 1.3.8.9, 1.3.99.-
   (4Z,7Z,10Z)-hexadecatrienoyl-CoA + O2 => (2E,4Z,7Z,10Z)-hexadecatetraenoyl-CoA + H2O2  (mitochondria)
   Genes: acadvl or acad9 or acadm
   Evidence: PMID 10407780, 7775433

47. 2, 4-Dienoyl Coenzyme A Reductase (NADPH), EC 1.3.1.34
   (2E,4Z,7Z,10Z)-hexadecatetraenoyl-CoA + H+ + NADPH <=> (3Z,7Z,10Z)-hexadecatrienoyl-CoA + NADP+  (mitochondria)
   Genes: decr2 or decr1
   Evidence: PMID 10407780, 7775433

48. HMR_3458, EC 5.3.3.8
   (3Z,7Z,10Z)-hexadecatrienoyl-CoA => trans,cis,cis-2,7,10-hexadecatrienoyl-CoA  (mitochondria)
   Genes: eci1 or eci2
   Evidence: PMID 10407780, 7775433

49. HMR_3459, EC 1.3.3.6
   arachidonyl-CoA + O2 => 2-trans-cis,cis,cis,cis-4,8,11,14-eicosapentaenoyl-CoA + H2O2  (peroxisome)
   Genes: acox1 or acox3
   Evidence: PMID 10407780, 7775433

50. HMR_3460, EC 5.3.3.8
   2-trans-cis,cis,cis,cis-4,8,11,14-eicosapentaenoyl-CoA => trans-3-cis-5,8,11,14-eicosapentaenoyl-CoA  (peroxisome)
   Genes: hadhab and ehhadh and eci1 and eci2
   Evidence: PMID 7775433, 10407780

51. HMR_3461, EC 1.3.1.34
   2-trans-cis,cis,cis,cis-4,8,11,14-eicosapentaenoyl-CoA + H+ + NADPH => NADP+ + trans-3-cis-8,11,14-eicosatetraenoyl-CoA  (peroxisome)
   Genes: decr2 or decr1
   Evidence: PMID 10407780, 7775433

52. HMR_3462, EC 5.3.3.8
   trans-3-cis-8,11,14-eicosatetraenoyl-CoA => trans-2-cis,cis,cis-8,11,14-eicosatetraenoyl-CoA  (peroxisome)
   Genes: hadhab and ehhadh and eci1 and eci2
   Evidence: PMID 10407780, 7775433

53. HMR_3463, EC 4.2.1.17
   H2O + trans-2-cis,cis,cis-8,11,14-eicosatetraenoyl-CoA => 3(S)-hydroxy-dihomo-gamma-linolenoyl-CoA  (peroxisome)
   Genes: hadhab and ehhadh and eci1 and eci2
   Evidence: PMID 7775433, 10407780, 10970790

54. HMR_3464, EC 1.1.1.35, 1.1.1.211
   3(S)-hydroxy-dihomo-gamma-linolenoyl-CoA + NAD+ => 3-oxo-dihomo-gamma-linolenoyl-CoA + H+ + NADH  (peroxisome)
   Genes: acaa1 and ehhadh and hsd17b4
   Evidence: PMID 7775433, 10407780, 10970790

55. HMR_3466, EC 1.3.3.6
   gamma-linolenoyl-CoA + O2 => (2E,6Z,9Z,12Z)-octadecatetraenoyl-CoA + H2O2  (peroxisome)
   Genes: acox1 or acox3
   Evidence: PMID 10407780, 7775433

56. HMR_3467, EC 4.2.1.17
   (2E,6Z,9Z,12Z)-octadecatetraenoyl-CoA + H2O => 3(S)-hydroxy-(6Z,9Z,12Z)-octadecatrienoyl-CoA  (peroxisome)
   Genes: hadhab and ehhadh and eci1 and eci2
   Evidence: PMID 10407780, 7775433

57. HMR_3470, EC 1.3.3.6
   (4Z,7Z,10Z)-hexadecatrienoyl-CoA + O2 => (2E,4Z,7Z,10Z)-hexadecatetraenoyl-CoA + H2O2  (peroxisome)
   Genes: acox1 or acox3
   Evidence: PMID 10407780, 7775433

58. HMR_3471, EC 1.3.1.34
   (2E,4Z,7Z,10Z)-hexadecatetraenoyl-CoA + H+ + NADPH <=> (3Z,7Z,10Z)-hexadecatrienoyl-CoA + NADP+  (peroxisome)
   Genes: decr2 or decr1
   Evidence: PMID 10407780, 7775433

59. HMR_3472, EC 5.3.3.8
   (3Z,7Z,10Z)-hexadecatrienoyl-CoA => trans,cis,cis-2,7,10-hexadecatrienoyl-CoA  (peroxisome)
   Genes: hadhab and ehhadh and eci1 and eci2
   Evidence: PMID 10407780, 7775433

Subsystem: Omega-6 fatty acid metabolism